FoF1-type ATP synthase in Ponticoccus alexandrii C31

Genome GCF_016806125.1 (Alphaproteobacteria); 9 of 12 orthologous groups present.

- AtpA, FoF1-type ATP synthase, alpha subunit (COG0056; EC 7.1.2.2): GQA70_RS17995 (WP_039615536.1, 512 aa)
  ATP + H2O + 4 H(+)(in) = ADP + phosphate + 5 H(+)(out)
- AtpD, FoF1-type ATP synthase, beta subunit (COG0055; EC 7.1.2.2): GQA70_RS17985 (WP_023850370.1, 473 aa)
  ATP + H2O + 4 H(+)(in) = ADP + phosphate + 5 H(+)(out)
- AtpG, FoF1-type ATP synthase, gamma subunit (COG0224; EC 7.1.2.2): GQA70_RS17990 (WP_023850369.1, 293 aa)
  ATP + H2O + 4 H(+)(in) = ADP + phosphate + 5 H(+)(out)
- AtpH, FoF1-type ATP synthase, delta subunit (COG0712; EC 7.1.2.2): GQA70_RS18000 (WP_082055847.1, 188 aa)
  ATP + H2O + 4 H(+)(in) = ADP + phosphate + 5 H(+)(out)
- AtpC, FoF1-type ATP synthase, epsilon subunit (COG0355; EC 7.1.2.2): GQA70_RS17980 (WP_023850371.1, 144 aa)
  ATP + H2O + 4 H(+)(in) = ADP + phosphate + 5 H(+)(out)
- AtpB, FoF1-type ATP synthase, membrane subunit a (COG0356; EC 7.1.2.2): GQA70_RS17465 (WP_023851151.1, 270 aa)
  ATP + H2O + 4 H(+)(in) = ADP + phosphate + 5 H(+)(out)
- AtpF, FoF1-type ATP synthase, membrane subunit b or b' (COG0711; EC 7.1.2.2): GQA70_RS17450 (WP_023851153.1, 186 aa), GQA70_RS17455 (WP_023851152.1, 187 aa)
  ATP + H2O + 4 H(+)(in) = ADP + phosphate + 5 H(+)(out)
- AtpE, FoF1-type ATP synthase, membrane subunit c/Archaeal/vacuolar-type H+-ATPase, subunit K (COG0636; EC 7.1.2.2): GQA70_RS17460 (WP_005981269.1, 74 aa)
  ATP + H2O + 4 H(+)(in) = ADP + phosphate + 5 H(+)(out)
- AtpZ, FoF1-type ATP synthase AtpZ/Atp1/AtpQ subunit, putative Ca2+/Mg2+ transporter (COG5336; EC 7.1.2.2): GQA70_RS17470 (WP_023851150.1, 120 aa)
  ATP + H2O + 4 H(+)(in) = ADP + phosphate + 5 H(+)(out)
Not found in this genome: AtpI (COG3312), Atp1 (COG5756), AtpR (COG5757)
